Organism: Bifidobacterium aquikefiri. Proteins placed by automatic annotation (unreviewed entries).

Other members. Genes: BAQU_0359 (A0A261G949)

Pathway: protein glycosylation (protein modification) in Bifidobacterium aquikefiri.
